Organism: Oropetium thomaeum
Source: MapMan bin assignment (PLAZA 5.0)

Component TRAPPC8/TRS85 (1):
Ot_Chr4_g07798

Component TRAPPC11 (1):
Ot_Chr1_g19247

Component TRAPPC12 (1):
Ot_Chr1_g11419

MapMan bin: Vesicle trafficking > post-Golgi trafficking > vesicle tethering > TRAPP-III-complex-specific components
Identifier: 22.3.4.7
Parent bin: Vesicle trafficking > post-Golgi trafficking > vesicle tethering
Child terms with annotated genes: Vesicle trafficking > post-Golgi trafficking > vesicle tethering > TRAPP-III-complex-specific components > component TRAPPC8/TRS85 (1); Vesicle trafficking > post-Golgi trafficking > vesicle tethering > TRAPP-III-complex-specific components > component TRAPPC11 (1); Vesicle trafficking > post-Golgi trafficking > vesicle tethering > TRAPP-III-complex-specific components > component TRAPPC12 (1)
